Pathway: Chloroalkane and chloroalkene degradation - Enterobacter mori
KEGG pathway emor00625
Organism: Enterobacter mori (Prokaryotes > Bacteria > Enterobacteria > Enterobacter)
Derived from the reference map by orthology, which does not show that the pathway is active here.
Class: Metabolism > Xenobiotics biodegradation and metabolism

## Reactions
* Chloroacetaldehyde => Chloroacetic acid. Chloroacetaldehyde + NAD+ + H2O <=> Chloroacetic acid + NADH + H+ (R05286, EC 1.2.1.3). Catalysed by aldehyde dehydrogenase (NAD+): L6Y89_02700.
* trans-3-Chloro-2-propene-1-ol => trans-3-Chloroallyl aldehyde. trans-3-Chloro-2-propene-1-ol + NAD+ <=> trans-3-Chloroallyl aldehyde + NADH + H+ (R05233, EC 1.1.1.1). Catalysed by alcohol dehydrogenase: fucO (L6Y89_21890); S-(hydroxymethyl)glutathione dehydrogenase / alcohol dehydrogenase: L6Y89_10490; acetaldehyde dehydrogenase / alcohol dehydrogenase: adhE (L6Y89_12175); alcohol dehydrogenase, propanol-preferring: adhP (L6Y89_11165).
* trans-3-Chloroallyl aldehyde => trans-3-Chloroacrylic acid. trans-3-Chloroallyl aldehyde + H2O <=> trans-3-Chloroacrylic acid + 2 H+ (R05237, EC 1.2.1.3). Catalysed by aldehyde dehydrogenase (NAD+): L6Y89_02700.
* cis-3-Chloro-2-propene-1-ol => cis-3-Chloroallyl aldehyde. cis-3-Chloro-2-propene-1-ol + NAD+ <=> cis-3-Chloroallyl aldehyde + NADH + H+ (R05234, EC 1.1.1.1). Catalysed by alcohol dehydrogenase: fucO; S-(hydroxymethyl)glutathione dehydrogenase / alcohol dehydrogenase: L6Y89_10490; acetaldehyde dehydrogenase / alcohol dehydrogenase: adhE; alcohol dehydrogenase, propanol-preferring: adhP.
* cis-3-Chloroallyl aldehyde => cis-3-Chloroacrylic acid. cis-3-Chloroallyl aldehyde + H2O <=> cis-3-Chloroacrylic acid + 2 H+ (R05238, EC 1.2.1.3). Catalysed by aldehyde dehydrogenase (NAD+): L6Y89_02700.
